# Cellular respiration > tricarboxylic acid cycle > succinate dehydrogenase complex > components > membrane-anchor component SDH4

Organism: Vanilla planifolia
Source: MapMan bin assignment (PLAZA 5.0)

Genes assigned to this bin (1):
- HPP92_004941

Identifier: 2.3.6.1.4
Parent bin: Cellular respiration > tricarboxylic acid cycle > succinate dehydrogenase complex > components
